Organism: Micromonas commoda
Source: MapMan bin assignment (PLAZA 5.0)

Genes assigned to this bin (1):
- MCO07G337

MapMan bin: Cell cycle organisation > DNA replication > maturation > flap structure-specific endonuclease (FEN1)
Identifier: 13.2.4.2
Parent bin: Cell cycle organisation > DNA replication > maturation
